# Nucleotide excision repair - Alteromonas sp. Mac2
KEGG pathway alz03420
Organism: Alteromonas sp. Mac2 (Prokaryotes > Bacteria > other Gammaproteobacteria > Alteromonas)
Genes are placed on KEGG's reference pathway by orthology. The organism may not use every step.
Class: Genetic Information Processing > Replication and repair

Genes:
- AV940_07240: transcription-repair coupling factor [K03723; EC 5.6.2.4]
- AV940_14410: excinuclease ABC subunit A [K03701]
- AV940_01155: ABC-ATPase UvrA [K03701]
- AV940_08990: excinuclease ABC subunit B [K03702]
- uvrC (AV940_05470): excinuclease ABC subunit C [K03703]
- uvrD (AV940_01055): DNA helicase II [K03657; EC 5.6.2.4]
- AV940_00070: DNA polymerase I [K02335; EC 2.7.7.7]
- ligA (AV940_10505): DNA ligase (NAD(+)) LigA [K01972; EC 6.5.1.2]
